L-lysine degradation via saccharopine pathway in Halomonas heilongjiangensis

Class: Amino-acid degradation. Proteins placed by automatic annotation (unreviewed entries).

Sub-pathway: glutaryl-CoA from L-lysine
Step 6 of 6: dihydrolipoyllysine-residue succinyltransferase (EC 2.3.1.61). Genes: C1H66_17960 (A0A2N7TI15)
  N(6)-[(R)-dihydrolipoyl]-L-lysyl-[protein] + succinyl-CoA = N(6)-[(R)-S(8)-succinyldihydrolipoyl]-L-lysyl-[protein] + CoA [RHEA:15213]
